# Cell wall organisation > cellulose > cellulose synthase complex (CSC) > microtubule-dependent CSC insertion > microtubule-interacting protein (CC)

Organism: Ananas comosus
Source: MapMan bin assignment (PLAZA 5.0)

Genes assigned to this bin (1):
- LOC109722786 (uncharacterized LOC109722786)

Identifier: 21.1.1.4.1
Parent bin: Cell wall organisation > cellulose > cellulose synthase complex (CSC) > microtubule-dependent CSC insertion
